Organism: Sorghum bicolor
Source: MapMan bin assignment (PLAZA 5.0)

Genes assigned to this bin (1):
- LOC110434564 (probable pyridoxal 5'-phosphate synthase subunit PDX2)

MapMan bin: Coenzyme metabolism > pyridoxalphosphate biosynthesis > pyridoxal 5'-phosphate synthase complex > glutaminase component
Identifier: 7.7.1.2
Parent bin: Coenzyme metabolism > pyridoxalphosphate biosynthesis > pyridoxal 5'-phosphate synthase complex
